Mycoplasma sp. Ms02
===================

Carbohydrate-active enzymes of this genome, by CAZy family (locus or protein name [GenBank protein]).
Taxonomy ID: 353851
Lineage: cellular organisms; Bacteria; Bacillati; Mycoplasmatota; Mollicutes; Mycoplasmatales; Mycoplasmataceae; Mycoplasma; unclassified Mycoplasma
Glycoside Hydrolases (GH) in 6 proteins; Carbohydrate-Binding Modules (CBM) in 1 proteins

GH13
  K4L35_02145 [QZE12690.1]
  K4L35_01400 [QZE12624.1]
GH32
  K4L35_00165 [QZE12395.1]
GH65
  K4L35_01395 [QZE12623.1]
GH170
  K4L35_03180 [QZE12309.1]
CBM48+GH13
  K4L35_01405 [QZE12625.1]